Organism: Saccharopolyspora aridisoli. Proteins placed by automatic annotation (unreviewed entries).

Sub-pathway: pyridoxine 5'-phosphate from D-erythrose 4-phosphate
Step 3 of 5: phosphoserine transaminase (EC 2.6.1.52). Genes: serC (E1161_02860, A0A4R4UUG6)
  O-phospho-L-serine + 2-oxoglutarate = 3-phosphooxypyruvate + L-glutamate [RHEA:14329]
  4-(phosphooxy)-L-threonine + 2-oxoglutarate = (R)-3-hydroxy-2-oxo-4-phosphooxybutanoate + L-glutamate [RHEA:16573]

Pathway: pyridoxine 5'-phosphate biosynthesis (cofactor biosynthesis) in Saccharopolyspora aridisoli.
